# Drug metabolism - other enzymes - Gavialis gangeticus (Gharial)
KEGG pathway ggn00983
Organism: Gavialis gangeticus (Gharial) (Eukaryotes > Animals > Reptiles > Crocodylia)
Projected from a reference pathway through KEGG orthologs, so not all of it need apply to this organism.
Class: Metabolism > Xenobiotics biodegradation and metabolism

Reactions
- Capecitabine (JAN/USP/INN) => 5'-Deoxy-5-fluorocytidine. Capecitabine + H2O <=> 5'-Deoxy-5-fluorocytidine + 1-Pentanol + CO2 (R08220, EC 3.1.1.1). Catalysed by carboxylesterase 1: 109289513; carboxylesterase 2: CES2 (109289511), 109289512.
- 5'-Deoxy-5-fluorocytidine => Doxifluridine (JP19/INN). 5'-Deoxy-5-fluorocytidine + H2O <=> 5'-Deoxy-5-fluorouridine + Ammonia (R08221, EC 3.5.4.5). Catalysed by cytidine deaminase: CDA (109293790); cytidine deaminase: CDADC1 (109303079).
- Fluorouracil (JP19/USP/INN) => 5,6-Dihydro-5-fluorouracil. 5-FU + NADPH + H+ <=> 5,6-Dihydro-5-fluorouracil + NADP+ (R08226, EC 1.3.1.2). Catalysed by dihydropyrimidine dehydrogenase (NADP+): DPYD (109286864).
- 5,6-Dihydro-5-fluorouracil => alpha-Fluoro-beta-ureidopropionic acid. 5,6-Dihydro-5-fluorouracil + H2O <=> alpha-Fluoro-beta-ureidopropionic acid (R08227, EC 3.5.2.2). Catalysed by dihydropyrimidinase: DPYS (109305125).
- alpha-Fluoro-beta-ureidopropionic acid => alpha-Fluoro-beta-alanine. alpha-Fluoro-beta-ureidopropionic acid + H2O <=> alpha-Fluoro-beta-alanine + CO2 + Ammonia (R08228, EC 3.5.1.6). Catalysed by beta-ureidopropionase: UPB1 (109290229).
- Fluorouracil (JP19/USP/INN) <=> 5-Fluorouridine. 5-FU + alpha-D-Ribose 1-phosphate <=> 5-Fluorouridine + Orthophosphate (R08229, EC 2.4.2.3). Catalysed by uridine phosphorylase: UPP2 (109301294).
- 5-Fluorouridine => 5-Fluorouridine monophosphate. 5-Fluorouridine + ATP <=> 5-Fluorouridine monophosphate + ADP (R08232, EC 2.7.1.48). Catalysed by uridine kinase: UCKL1 (109292569), UCK1 (109292740), UCK2 (109305348).
- 5-Fluorouridine monophosphate => 5-Fluorouridine diphosphate. ATP + 5-Fluorouridine monophosphate <=> ADP + 5-Fluorouridine diphosphate (R11891, EC 2.7.4.14). Catalysed by UMP-CMP kinase: CMPK1 (109286677).
- 5-Fluorouridine diphosphate => 5-Fluorodeoxyuridine diphosphate. 5-Fluorodeoxyuridine diphosphate + Thioredoxin disulfide + H2O <=> 5-Fluorouridine diphosphate + Thioredoxin (R11893, EC 1.17.4.1). Catalysed by ribonucleoside-diphosphate reductase subunit M1: RRM1 (109303061); ribonucleoside-diphosphate reductase subunit M2: RRM2B (109298956), RRM2 (109300154).
- 5-Fluorodeoxyuridine diphosphate => 5-Fluorodeoxyuridine triphosphate. ATP + 5-Fluorodeoxyuridine diphosphate <=> ADP + 5-Fluorodeoxyuridine triphosphate (R11895, EC 2.7.4.6). Catalysed by nucleoside-diphosphate kinase: NME3 (109290829), NME6 (109292092), 109297536, 109297543, NME7 (109304308).
- 5-Fluorodeoxyuridine triphosphate => 5-Fluorodeoxyuridine monophosphate. 5-Fluorodeoxyuridine triphosphate + H2O <=> 5-Fluorodeoxyuridine monophosphate + Diphosphate (R11896, EC 3.6.1.23). Catalysed by dUTP diphosphatase: DUT (109288592).
- 5-Fluorodeoxyuridine monophosphate => 5-Fluorodeoxyuridine diphosphate. ATP + 5-Fluorodeoxyuridine monophosphate <=> ADP + 5-Fluorodeoxyuridine diphosphate (R11892, EC 2.7.4.14). Catalysed by UMP-CMP kinase: CMPK1.
- 5-Fluorouridine diphosphate => 5-Fluorouridine triphosphate. ATP + 5-Fluorouridine diphosphate <=> ADP + 5-Fluorouridine triphosphate (R11894, EC 2.7.4.6). Catalysed by nucleoside-diphosphate kinase: NME3, NME6, 109297536, 109297543, NME7.
- Floxuridine (USP/INN) => 5-Fluorodeoxyuridine monophosphate. 5-Fluorodeoxyuridine + ATP <=> 5-Fluorodeoxyuridine monophosphate + ADP (R08233, EC 2.7.1.21). Catalysed by thymidine kinase: TK2 (109289278).
- Fluorouracil (JP19/USP/INN) => 5-Fluorouridine monophosphate. 5-FU + 5-Phospho-alpha-D-ribose 1-diphosphate <=> 5-Fluorouridine monophosphate + Diphosphate (R08231, EC 2.4.2.10). Catalysed by uridine monophosphate synthetase: UMPS (109301407).
- Mercaptopurine (INN) => 6-Thiourate. 6-Mercaptopurine + 2 H2O + 2 Oxygen <=> 6-Thiourate + 2 Hydrogen peroxide (R08235, EC 1.17.3.2). Catalysed by xanthine dehydrogenase/oxidase: XDH (109304651).
- Mercaptopurine (INN) => 6-Methylmercaptopurine. 6-Mercaptopurine + S-Adenosyl-L-methionine <=> 6-Methylmercaptopurine + S-Adenosyl-L-homocysteine (R08236, EC 2.1.1.67). Catalysed by thiopurine S-methyltransferase: TPMT (109301909).
- 6-Methylmercaptopurine => 6-Methylthiopurine 5'-monophosphate ribonucleotide. 6-Methylmercaptopurine + 5-Phospho-alpha-D-ribose 1-diphosphate <=> 6-Methylthiopurine 5'-monophosphate ribonucleotide + Diphosphate (R08238, EC 2.4.2.8). Catalysed by hypoxanthine phosphoribosyltransferase: HPRT1 (109300593).
- Mercaptopurine (INN) => 6-Thioinosine-5'-monophosphate. 6-Mercaptopurine + 5-Phospho-alpha-D-ribose 1-diphosphate <=> 6-Thioinosine-5'-monophosphate + Diphosphate (R08237, EC 2.4.2.8). Catalysed by hypoxanthine phosphoribosyltransferase: HPRT1.
- 6-Thioinosine-5'-monophosphate => 6-Methylthiopurine 5'-monophosphate ribonucleotide. 6-Thioinosine-5'-monophosphate + S-Adenosyl-L-methionine <=> 6-Methylthiopurine 5'-monophosphate ribonucleotide + S-Adenosyl-L-homocysteine (R08239, EC 2.1.1.67). Catalysed by thiopurine S-methyltransferase: TPMT.
- 6-Thioinosine-5'-monophosphate => 6-Thioxanthine 5'-monophosphate. 6-Thioinosine-5'-monophosphate + NAD+ + H2O <=> 6-Thioxanthine 5'-monophosphate + NADH + H+ (R08240, EC 1.1.1.205). Catalysed by IMP dehydrogenase: IMPDH2 (109289022).
- 6-Thioxanthine 5'-monophosphate => 6-Thioguanosine monophosphate. 6-Thioxanthine 5'-monophosphate + ATP + L-Glutamine + H2O <=> 6-Thioguanosine monophosphate + AMP + Diphosphate + L-Glutamate (R08244, EC 6.3.5.2). Catalysed by GMP synthase (glutamine-hydrolysing): GMPS (109287743).
- 6-Thioguanosine monophosphate => 6-Methylthioguanosine monophosphate. 6-Thioguanosine monophosphate + S-Adenosyl-L-methionine <=> 6-Methylthioguanosine monophosphate + S-Adenosyl-L-homocysteine (R08246, EC 2.1.1.67). Catalysed by thiopurine S-methyltransferase: TPMT.
- 6-Mercaptopurine ribonucleoside triphosphate => 6-Thioinosine-5'-monophosphate. 6-Mercaptopurine ribonucleoside triphosphate + H2O <=> 6-Thioinosine-5'-monophosphate + Diphosphate (R08243, EC 3.6.1.66). Catalysed by XTP/dITP diphosphohydrolase: ITPA (109287021).
- Tioguanine (INN) => 6-Thioguanosine monophosphate. Thioguanine + 5-Phospho-alpha-D-ribose 1-diphosphate <=> 6-Thioguanosine monophosphate + Diphosphate (R08245, EC 2.4.2.8). Catalysed by hypoxanthine phosphoribosyltransferase: HPRT1.
- Isoniazid (JP19/USP/INN) => N-Acetylisoniazid. Acetyl-CoA + Isoniazid <=> CoA + N-Acetylisoniazid (R08248, EC 2.3.1.5). Catalysed by arylamine N-acetyltransferase: 109289318, 109289459, 109289460.
- N-Acetylisoniazid => Isonicotinic acid + Acetylhydrazine. N-Acetylisoniazid + H2O <=> Acetylhydrazine + Isonicotinic acid (R08249, EC 3.1.1.1). Catalysed by carboxylesterase 1: 109289513.
- Acetylhydrazine => N,N'-Diacetylhydrazine. Acetyl-CoA + Acetylhydrazine <=> CoA + N,N'-Diacetylhydrazine (R08250, EC 2.3.1.5). Catalysed by arylamine N-acetyltransferase: 109289318, 109289459, 109289460.
- Hydrazine => Acetylhydrazine. Acetyl-CoA + Hydrazine <=> CoA + Acetylhydrazine (R11902, EC 2.3.1.5). Catalysed by arylamine N-acetyltransferase: 109289318, 109289459, 109289460.
- Hepatotoxins => R-S-Glutathione. Hepatotoxins + Glutathione <=> R-S-Glutathione (R11905, EC 2.5.1.18). Catalysed by glutathione S-transferase: MGST3 (109287001), 109287596, 109290402, GSTT2B (109290403), 109295178, 109295179, MGST1 (109296271), 109300007, 109300009, MGST2 (109301169).
- Isoniazid (JP19/USP/INN) => Hydrazine + Isonicotinic acid. Isoniazid + H2O <=> Isonicotinic acid + Hydrazine (R08251, EC 3.1.1.1). Catalysed by carboxylesterase 1: 109289513.
- Irinotecan (INN) => SN-38. Irinotecan + H2O <=> SN-38 + 1,4'-Bipiperidine-1'-carboxylic acid (R08255, EC 3.1.1.1). Catalysed by carboxylesterase 1: 109289513; carboxylesterase 2: CES2, 109289512.
- SN-38 => SN38 glucuronide. SN-38 + UDP-glucuronate <=> SN38 glucuronide + UDP (R08259, EC 2.4.1.17). Catalysed by glucuronosyltransferase: 109300926, 109301238, 109301770, 109301956.
- SN38 glucuronide => SN-38. SN38 glucuronide + H2O <=> SN-38 + D-Glucuronate (R08260, EC 3.2.1.31). Catalysed by beta-glucuronidase: GUSB (109293439).
- NPC => SN-38. NPC + H2O <=> SN-38 + 4-Amino-1-piperidinecarboxylic acid (R08258, EC 3.1.1.1). Catalysed by carboxylesterase 1: 109289513; carboxylesterase 2: CES2, 109289512.
- Isoniazid (JP19/USP/INN) => Isonicotinoyl radical. Isoniazid + Hydrogen peroxide <=> Isonicotinoyl radical + Diimine + 2 H2O (R11906, EC 1.11.2.2). Catalysed by myeloperoxidase: 109288980, 109289040.
